Fatty acid biosynthesis - Treponema phagedenis
KEGG pathway tphg00061
Organism: Treponema phagedenis (Prokaryotes > Bacteria > Spirochaetota > Treponema)
The steps and any description are KEGG's general ones. This genome's genes are matched to them by orthology.
Class: Metabolism > Lipid metabolism

Reactions
* But-2-enoyl-[acyl-carrier protein] <=> Butyryl-[acp]. Butyryl-[acp] + NAD+ <=> But-2-enoyl-[acyl-carrier protein] + NADH + H+ (R04429, EC 1.3.1.9). Catalysed by enoyl-[acyl-carrier protein] reductase II: FUT81_06190.
* trans-Hex-2-enoyl-[acp] <=> Hexanoyl-[acp]. Hexanoyl-[acp] + NAD+ <=> trans-Hex-2-enoyl-[acp] + NADH + H+ (R04955, EC 1.3.1.9). Catalysed by enoyl-[acyl-carrier protein] reductase II: FUT81_06190.
* trans-Oct-2-enoyl-[acp] <=> Octanoyl-[acp]. Octanoyl-[acp] + NAD+ <=> trans-Oct-2-enoyl-[acp] + NADH + H+ (R04958, EC 1.3.1.9). Catalysed by enoyl-[acyl-carrier protein] reductase II: FUT81_06190.
* trans-Dec-2-enoyl-[acp] <=> Decanoyl-[acp]. Decanoyl-[acp] + NAD+ <=> trans-Dec-2-enoyl-[acp] + NADH + H+ (R04961, EC 1.3.1.9). Catalysed by enoyl-[acyl-carrier protein] reductase II: FUT81_06190.
* trans-Dodec-2-enoyl-[acp] <=> Dodecanoyl-[acyl-carrier protein]. Dodecanoyl-[acyl-carrier protein] + NAD+ <=> trans-Dodec-2-enoyl-[acp] + NADH + H+ (R04724, EC 1.3.1.9). Catalysed by enoyl-[acyl-carrier protein] reductase II: FUT81_06190.
* trans-Tetradec-2-enoyl-[acp] <=> Tetradecanoyl-[acp]. Tetradecanoyl-[acp] + NAD+ <=> trans-Tetradec-2-enoyl-[acp] + NADH + H+ (R04966, EC 1.3.1.9). Catalysed by enoyl-[acyl-carrier protein] reductase II: FUT81_06190.
* trans-Hexadec-2-enoyl-[acp] <=> Hexadecanoyl-[acp]. Hexadecanoyl-[acp] + NAD+ <=> trans-Hexadec-2-enoyl-[acp] + NADH + H+ (R04969, EC 1.3.1.9). Catalysed by enoyl-[acyl-carrier protein] reductase II: FUT81_06190.
* Hexadecanoic acid => Palmitoyl-CoA. ATP + Hexadecanoic acid + CoA <=> AMP + Palmitoyl-CoA + Diphosphate (R01280, EC 6.2.1.3). Catalysed by long-chain-fatty-acid---CoA ligase: FUT81_04035, FUT81_12045, FUT81_14765.
* trans-2,3-Dehydroacyl-[acyl-carrier protein] <=> Acyl-[acyl-carrier protein]. Acyl-[acyl-carrier protein] + NAD+ <=> trans-2,3-Dehydroacyl-[acyl-carrier protein] + NADH + H+ (R01403, EC 1.3.1.9). Catalysed by enoyl-[acyl-carrier protein] reductase II: FUT81_06190.
* (2E)-Octadecenoyl-[acp] <=> Octadecanoyl-[acyl-carrier protein]. (2E)-Octadecenoyl-[acp] + NADH + H+ <=> Octadecanoyl-[acyl-carrier protein] + NAD+ (R07765, EC 1.3.1.9). Catalysed by enoyl-[acyl-carrier protein] reductase II: FUT81_06190.
* Long-chain fatty acid => Long-chain acyl-CoA. ATP + Long-chain fatty acid + CoA <=> AMP + Diphosphate + Long-chain acyl-CoA (R00390, EC 6.2.1.3). Catalysed by long-chain-fatty-acid---CoA ligase: FUT81_04035, FUT81_12045, FUT81_14765.

Other genes on the map
* acpP (FUT81_08700): acyl carrier protein [K02078]

Modules complete in this genome
* beta-Oxidation, acyl-CoA synthesis (M00086)
